A KEGG organism pathway
Organism: Crenobacter cavernae (Prokaryotes > Bacteria > Betaproteobacteria > Crenobacter)
The steps and any description are KEGG's general ones. This genome's genes are matched to them by orthology.

## Interactions and regulation (reference wiring, genes placed by orthology)
* Key: -> activation, -| inhibition, => induced expression, =| repressed expression, --- binding, -+- dissociation, ..> indirect effect, -/- lost interaction, ... state change.
* Sulfate/Thiosulfate is linked to the complex of DWG20_04265 [cysA] + cysW + cysT + DWG20_04280 [cysP] (relation type not given)
* Orthophosphate is linked to the complex of DWG20_08035 [pstB] + pstA + pstC + DWG20_08050 [pstS] (relation type not given)
* L-Lysine/L-Arginine/L-Ornithine is linked to the complex of DWG20_01590 [argT] + DWG20_01585 [hisQ] + DWG20_01580 [hisM] + DWG20_01575 [hisP] (relation type not given)
* Orthophosphoric monoester is linked to the complex of DWG20_15485 [phnC] + DWG20_15490 [phnE] + DWG20_15480 [phnD] (relation type not given)
* L-Histidine is linked to the complex of DWG20_01575 [hisP] + DWG20_01585 [hisQ] + DWG20_01580 [hisM] (relation type not given)
* Taurine is linked to the complex of DWG20_00100 [tauB]/DWG20_00385 [tauB] + DWG20_00105 [tauC] + tauA (relation type not given)
* L-Glutamate/L-Aspartate is linked to the complex of DWG20_05380 [gltL] + DWG20_05390 [gltJ] + DWG20_05385 [gltK] + DWG20_05395 [gltI] (relation type not given)
* Lipo-oligosaccharide is linked to the complex of DWG20_12810 [nodI] + DWG20_14365 [nodJ] (relation type not given)
* Spermidine/Putrescine is linked to the complex of DWG20_02955 [potA] + DWG20_02950 [potB] + DWG20_02945 [potC] + DWG20_02940 [potD] (relation type not given)
* Thiamine is linked to the complex of DWG20_15125 [thiQ] + DWG20_15130 [thiP] + DWG20_15135 [thiB] (relation type not given)
* Fe3+ is linked to the complex of DWG20_10145 [afuC] + DWG20_10140 [afuB] + DWG20_05825 [afuA]/DWG20_10135 [afuA] (relation type not given)
* Molybdate is linked to the complex of DWG20_08260 [modC] + modB + modA (relation type not given)
* L-Cystine is linked to the complex of DWG20_07815 [tcyB] + DWG20_07810 [tcyA] (relation type not given)
* Lipoprotein is linked to the complex of lolD/DWG20_02090 [lolD] + DWG20_14815 [lolC_E_F]/DWG20_02095 [lolC_E_F] (relation type not given)
* Putrescine is linked to the complex of DWG20_07240 [potI] + potA + DWG20_14930 [potF]/DWG20_01515 [potF]/DWG20_07225 [potF] + DWG20_07235 [potH] (relation type not given)
* L-Arginine/L-Ornithine is linked to the complex of DWG20_15730 [aotP] + DWG20_15715 [aotQ] + DWG20_15720 [aotM] + DWG20_15705 [aotJ]/DWG20_15710 [aotJ]/DWG20_00610 [aotJ] (relation type not given)
* Lipopolysaccharide is linked to the complex of lptB + lptG + lptF (relation type not given)
* Betaine/Choline/L-Proline is linked to the complex of DWG20_10005 [proV] + DWG20_10010 [proW] + DWG20_10015 [proX] (relation type not given)
* L-Valine/L-Leucine/L-Isoleucine is linked to the complex of DWG20_13795 [livG] + DWG20_13800 [livM] + DWG20_13805 [livH] + DWG20_14960 [livK]/DWG20_13060 [livK]/DWG20_13480 [livK] (relation type not given)
* D-Methionine is linked to the complex of DWG20_01235 [metN] + DWG20_01230 [metI] + DWG20_01225 [metQ] (relation type not given)
* Phospholipid is linked to the complex of DWG20_06925 [mlaF] + mlaE + DWG20_06940 [mlaC] + mlaD + DWG20_06945 [mlaB] (relation type not given)

## Genes
* DWG20_04280: sulfate ABC transporter substrate-binding protein [K02048]
* DWG20_05905: sulfate ABC transporter substrate-binding protein [K23163]
* cysT (DWG20_04275): sulfate ABC transporter permease subunit CysT [K02046]
* cysW (DWG20_04270): sulfate ABC transporter permease subunit CysW [K02047]
* DWG20_04265: sulfate ABC transporter ATP-binding protein [K02045; EC 7.3.2.3]
* tauA (DWG20_00095): taurine ABC transporter substrate-binding protein [K15551]
* tauA (DWG20_00380): taurine ABC transporter substrate-binding protein [K15551]
* DWG20_00105: ABC transporter permease subunit [K15552]
* DWG20_00100: ATP-binding cassette domain-containing protein [K10831; EC 7.6.2.7]
* DWG20_00385: ATP-binding cassette domain-containing protein [K10831; EC 7.6.2.7]
* modA (DWG20_08275): molybdate ABC transporter substrate-binding protein [K02020]
* modB (DWG20_08265): molybdate ABC transporter permease subunit [K02018]
* DWG20_08260: ATP-binding cassette domain-containing protein [K02017; EC 7.3.2.5]
* DWG20_05825: ABC transporter substrate-binding protein [K02012]
* DWG20_10135: extracellular solute-binding protein [K02012]
* DWG20_10140: iron ABC transporter permease [K02011]
* DWG20_10145: ABC transporter ATP-binding protein [K02010; EC 7.2.2.7]
* DWG20_15135: thiamine ABC transporter substrate-binding protein [K02064]
* DWG20_15130: iron ABC transporter permease [K02063]
* DWG20_15125: ABC transporter ATP-binding protein [K02062; EC 7.6.2.15]
* DWG20_02940: spermidine/putrescine ABC transporter substrate-binding protein [K11069]
* DWG20_02945: ABC transporter permease [K11070]
* DWG20_02950: ABC transporter permease [K11071]
* DWG20_02955: ABC transporter ATP-binding protein [K11072; EC 7.6.2.11]
* DWG20_14930: polyamine ABC transporter substrate-binding protein [K11073]
* DWG20_01515: polyamine ABC transporter substrate-binding protein [K11073]
* DWG20_07225: polyamine ABC transporter substrate-binding protein [K11073]
* DWG20_07240: ABC transporter permease subunit [K11074]
* DWG20_07235: ABC transporter permease subunit [K11075]
* potA (DWG20_07230): polyamine ABC transporter ATP-binding protein [K11076; EC 7.6.2.16]
* DWG20_10015: ABC transporter substrate-binding protein [K02002]
* DWG20_10010: proline/glycine betaine ABC transporter permease [K02001]
* DWG20_10005: ATP-binding cassette domain-containing protein [K02000; EC 7.6.2.9]
* DWG20_06940: ABC transporter substrate-binding protein [K07323]
* mlaD (DWG20_06935): outer membrane lipid asymmetry maintenance protein MlaD [K02067]
* mlaE (DWG20_06930): lipid asymmetry maintenance ABC transporter permease subunit MlaE [K02066]
* DWG20_06945: STAS domain-containing protein [K07122]
* DWG20_06925: ABC transporter ATP-binding protein [K02065]
* DWG20_08050: phosphate ABC transporter substrate-binding protein PstS [K02040]
* pstC (DWG20_08045): phosphate ABC transporter permease subunit PstC [K02037]
* pstA (DWG20_08040): phosphate ABC transporter permease PtsA [K02038]
* DWG20_08035: phosphate ABC transporter ATP-binding protein PstB [K02036; EC 7.3.2.1]
* DWG20_15480: putative selenate ABC transporter substrate-binding protein [K02044]
* DWG20_15490: ABC transporter permease subunit [K02042]
* DWG20_15485: ATP-binding cassette domain-containing protein [K02041; EC 7.3.2.2]
* DWG20_01590: ABC transporter substrate-binding protein [K10013]
* DWG20_01580: histidine ABC transporter permease HisM [K10015]
* DWG20_01585: histidine ABC transporter permease HisQ [K10016]
* DWG20_01575: ATP-binding cassette domain-containing protein [K10017; EC 7.4.2.1]
* DWG20_05395: glutamate/aspartate ABC transporter substrate-binding protein [K10001]
* DWG20_05385: ABC transporter permease subunit [K10002]
* DWG20_05390: amino acid ABC transporter permease [K10003]
* DWG20_05380: amino acid ABC transporter ATP-binding protein [K10004; EC 7.4.2.1]
* DWG20_07810: cystine ABC transporter substrate-binding protein [K02424]
* DWG20_07815: amino acid ABC transporter permease [K10009]
* DWG20_15705: ABC transporter substrate-binding protein [K10022]
* DWG20_15710: ABC transporter substrate-binding protein [K10022]
* DWG20_00610: ABC transporter substrate-binding protein [K10022]
* DWG20_15720: ABC transporter permease subunit [K10023]
* DWG20_15715: ABC transporter permease subunit [K10024]
* DWG20_15730: ATP-binding cassette domain-containing protein [K10025; EC 7.4.2.1]
* DWG20_14960: branched-chain amino acid ABC transporter substrate-binding protein [K01999]
* DWG20_13060: branched-chain amino acid ABC transporter substrate-binding protein [K01999]
* DWG20_13480: branched-chain amino acid ABC transporter substrate-binding protein [K01999]
* DWG20_13805: branched-chain amino acid ABC transporter permease [K01997]
* DWG20_13800: ABC transporter ATP-binding protein [K01998]
* DWG20_13795: ABC transporter ATP-binding protein [K01995]
* DWG20_01225: ABC transporter substrate-binding protein [K02073]
* DWG20_01230: ABC transporter permease [K02072]
* DWG20_01235: methionine ABC transporter ATP-binding protein [K02071]
* DWG20_14430: ABC transporter substrate-binding protein [K13893]
* DWG20_14425: ABC transporter permease subunit [K13894]
* DWG20_14420: ABC transporter permease [K13895]
* DWG20_14415: ABC transporter ATP-binding protein [K13896]
* DWG20_14365: nodulation protein NodJ [K09694]
* DWG20_12810: ATP-binding cassette domain-containing protein [K09695]
* DWG20_14815: lipoprotein-releasing ABC transporter permease subunit [K09808]
* DWG20_02095: ABC transporter permease [K09808]
* lolD (DWG20_14810): lipoprotein-releasing ABC transporter ATP-binding protein LolD [K09810; EC 7.6.2.-]
* DWG20_02090: ABC transporter ATP-binding protein [K09810; EC 7.6.2.-]
* lptF (DWG20_11450): LPS export ABC transporter permease LptF [K07091]
* lptG (DWG20_11445): LPS export ABC transporter permease LptG [K11720]
* lptB (DWG20_01635): LPS export ABC transporter ATP-binding protein [K06861; EC 7.5.2.5]
* DWG20_03645: ABC transporter permease [K09811]
* ftsE (DWG20_03640): cell division ATP-binding protein FtsE [K09812]
* msbA (DWG20_07435): lipid A export permease/ATP-binding protein MsbA [K11085; EC 7.5.2.6]
* DWG20_01785: type I secretion system permease/ATPase [K11004]
* DWG20_11780: ABC transporter ATP-binding protein/permease [K24821]
* macB (DWG20_06175): MacB family efflux pump subunit [K05685; EC 7.6.2.-]

Name of this pathway: ABC transporters - Crenobacter cavernae
KEGG pathway ccah02010
Class: Environmental Information Processing > Membrane transport

The ATP-binding cassette (ABC) transporters form one of the largest known protein families, and are widespread in bacteria, archaea, and eukaryotes. They couple ATP hydrolysis to active transport of a wide variety of substrates such as ions, sugars, lipids, sterols, peptides, proteins, and drugs. The structure of a prokaryotic ABC transporter usually consists of three components; typically two integral membrane proteins each having six transmembrane segments, two peripheral proteins that bind and hydrolyze ATP, and a periplasmic (or lipoprotein) substrate-binding protein. Many of the genes for the three components form operons as in fact observed in many bacterial and archaeal genomes. On the other hand, in a typical eukaryotic ABC transporter, the membrane spanning protein and the ATP-binding protein are fused, forming a multi-domain protein with the membrane-spanning domain (MSD) and the nucleotide-binding domain (NBD).
